Glutathione biosynthesis in Roseospira visakhapatnamensis

Class: Sulfur metabolism. Proteins placed by automatic annotation (unreviewed entries).

Sub-pathway: glutathione from L-cysteine and L-glutamate
Step 2 of 2: glutathione synthase (EC 6.3.2.3). Genes: gshB (GGD89_000818, A0A7W6W8V2)
  gamma-L-glutamyl-L-cysteine + glycine + ATP = glutathione + ADP + phosphate + H(+) [RHEA:13557]
